One subsystem of EMBL GEMs Hyphomicrobium denitrificans ATCC 51888, a genome-scale metabolic model of Hyphomicrobium denitrificans ATCC 51888: 11 reactions and 14 genes.
The model file names no subsystems; reactions are grouped by the subsystem or pathway that their identifiers have in BiGG, VMH, KEGG or MetaCyc, so a group may be only a fragment of its pathway.

reaction | equation | compartment | EC | gene rule | PMID
N-Formyl-L-glutamate amidohydrolase | H2O + N-Formyl-L-glutamate => Formate + L-Glutamate + 2 H+ | cytosol | 3.5.1.68 | WP_013216603.1 | -
Histidinol-phosphate transaminase | L-Glutamate + 3-(Imidazol-4-yl)-2-oxopropyl phosphate => 2-Oxoglutarate + L-Histidinol phosphate | cytosol | 2.6.1.9 | WP_013216181.1 or WP_013216718.1 | -
Histidinol-phosphatase | H2O + L-Histidinol phosphate => L-Histidinol + Phosphate | cytosol | 3.1.3.15 | WP_013216407.1 or WP_013217300.1 | -
Histidinol dehydrogenase | H2O + L-Histidinol + 2 Nicotinamide adenine dinucleotide => 3 H+ + L-Histidine + 2 Nicotinamide adenine dinucleotide - reduced | cytosol | 1.1.1.23 | WP_013216668.1 | -
Phosphoribosylpyrophosphate synthetase | ATP + Alpha-D-Ribose 5-phosphate <=> AMP + H+ + 5-Phospho-alpha-D-ribose 1-diphosphate | cytosol | 2.7.6.1 | WP_013216463.1 | -
ATP phosphoribosyltransferase | ATP + 5-Phospho-alpha-D-ribose 1-diphosphate => Diphosphate + 1-(5-Phosphoribosyl)-ATP | cytosol | 2.4.2.17 | WP_013216528.1 | -
Phosphoribosyl-ATP pyrophosphatase | H2O + 1-(5-Phosphoribosyl)-ATP => H+ + Diphosphate + 1-(5-Phosphoribosyl)-AMP | cytosol | 3.6.1.31 | WP_013215749.1 or WP_013217237.1 | -
Phosphoribosyl-AMP cyclohydrolase | H2O + 1-(5-Phosphoribosyl)-AMP => 1-(5-Phosphoribosyl)-5-[(5-phosphoribosylamino)methylideneamino]imidazole-4-carboxamide | cytosol | 3.5.4.19 | WP_013215749.1 or WP_013217237.1 | -
1-(5-phosphoribosyl)-5-[(5-phosphoribosylamino)methylideneamino)imidazole-4-carboxamide isomerase | 1-(5-Phosphoribosyl)-5-[(5-phosphoribosylamino)methylideneamino]imidazole-4-carboxamide <=> 5-[(5-phospho-1-deoxyribulos-1-ylamino)methylideneamino]-1-(5-phosphoribosyl)imidazole-4-carboxamide | cytosol | 5.3.1.16 | WP_013215500.1 or WP_013217306.1 | -
Imidazole-glycerol-3-phosphate synthase | L-Glutamine + 5-[(5-phospho-1-deoxyribulos-1-ylamino)methylideneamino]-1-(5-phosphoribosyl)imidazole-4-carboxamide => 5-Amino-1-(5-Phospho-D-ribosyl)imidazole-4-carboxamide + D-erythro-1-(Imidazol-4-yl)glycerol 3-phosphate + L-Glutamate + H+ | cytosol | 4.1.3.- | WP_013217302.1 and WP_013217310.1 | -
Imidazoleglycerol-phosphate dehydratase | D-erythro-1-(Imidazol-4-yl)glycerol 3-phosphate => H2O + 3-(Imidazol-4-yl)-2-oxopropyl phosphate | cytosol | 4.2.1.19 | WP_013217300.1 | -

Genes: WP_013216528.1, WP_013216668.1, WP_013216407.1, WP_013217300.1, WP_013216181.1, WP_013216718.1, WP_013217302.1, WP_013217310.1, WP_013216603.1, WP_013215749.1, WP_013217237.1, WP_013215500.1, WP_013217306.1, WP_013216463.1

Subsystem: Histidine metabolism